A KEGG organism pathway
Organism: Mucilaginibacter celer (Prokaryotes > Bacteria > Bacteroidota > Mucilaginibacter)
Projected from a reference pathway through KEGG orthologs, so not all of it need apply to this organism.

Reaction sequence 1:
(1) D-Glyceraldehyde 3-phosphate + Pyruvate <=> 1-Deoxy-D-xylulose 5-phosphate. Pyruvate + D-Glyceraldehyde 3-phosphate <=> 1-Deoxy-D-xylulose 5-phosphate + CO2 (R05636, EC 2.2.1.7). Catalysed by 1-deoxy-D-xylulose-5-phosphate synthase: HYN43_020235.
(2) 1-Deoxy-D-xylulose 5-phosphate => 2-C-Methyl-D-erythritol 4-phosphate. 2-C-Methyl-D-erythritol 4-phosphate + NADP+ <=> 1-Deoxy-D-xylulose 5-phosphate + NADPH + H+ (R05688, EC 1.1.1.267). Catalysed by 1-deoxy-D-xylulose-5-phosphate reductoisomerase: HYN43_006710.
(3) 2-C-Methyl-D-erythritol 4-phosphate => 4-(Cytidine 5'-diphospho)-2-C-methyl-D-erythritol. 2-C-Methyl-D-erythritol 4-phosphate + CTP <=> 4-(Cytidine 5'-diphospho)-2-C-methyl-D-erythritol + Diphosphate (R05633, EC 2.7.7.60). Catalysed by 2-C-methyl-D-erythritol 4-phosphate cytidylyltransferase: HYN43_005280.
(4) 4-(Cytidine 5'-diphospho)-2-C-methyl-D-erythritol => 2-Phospho-4-(cytidine 5'-diphospho)-2-C-methyl-D-erythritol. 4-(Cytidine 5'-diphospho)-2-C-methyl-D-erythritol + ATP <=> 2-Phospho-4-(cytidine 5'-diphospho)-2-C-methyl-D-erythritol + ADP (R05634, EC 2.7.1.148). Catalysed by 4-diphosphocytidyl-2-C-methyl-D-erythritol kinase: HYN43_005020.
(5) 2-Phospho-4-(cytidine 5'-diphospho)-2-C-methyl-D-erythritol => 2-C-Methyl-D-erythritol 2,4-cyclodiphosphate. 2-Phospho-4-(cytidine 5'-diphospho)-2-C-methyl-D-erythritol <=> 2-C-Methyl-D-erythritol 2,4-cyclodiphosphate + CMP (R05637, EC 4.6.1.12). Catalysed by 2-C-methyl-D-erythritol 2,4-cyclodiphosphate synthase: HYN43_001170.
(6) 2-C-Methyl-D-erythritol 2,4-cyclodiphosphate => 1-Hydroxy-2-methyl-2-butenyl 4-diphosphate. 2-C-Methyl-D-erythritol 2,4-cyclodiphosphate + 2 Reduced ferredoxin <=> 1-Hydroxy-2-methyl-2-butenyl 4-diphosphate + H2O + 2 Oxidized ferredoxin (R08689, EC 1.17.7.1). Catalysed by (E)-4-hydroxy-3-methylbut-2-enyl-diphosphate synthase: ispG (HYN43_019110). Alternatively: 1-Hydroxy-2-methyl-2-butenyl 4-diphosphate + H2O + Oxidized flavodoxin <=> 2-C-Methyl-D-erythritol 2,4-cyclodiphosphate + Reduced flavodoxin (R10859, EC 1.17.7.3). Catalysed by (E)-4-hydroxy-3-methylbut-2-enyl-diphosphate synthase: ispG.
(7) 1-Hydroxy-2-methyl-2-butenyl 4-diphosphate => Isopentenyl diphosphate. 1-Hydroxy-2-methyl-2-butenyl 4-diphosphate + 2 Reduced ferredoxin + 2 H+ <=> Isopentenyl diphosphate + 2 Oxidized ferredoxin + H2O (R05884, EC 1.17.7.4). Catalysed by 4-hydroxy-3-methylbut-2-en-1-yl diphosphate reductase: HYN43_029970.
(8) Isopentenyl diphosphate <=> Dimethylallyl diphosphate (R01123, EC 5.3.3.2). Catalysed by isopentenyl-diphosphate Delta-isomerase: HYN43_007725, HYN43_020765.

Reaction sequence 2:
(1) Dimethylallyl diphosphate + Isopentenyl diphosphate => Geranyl diphosphate. Dimethylallyl diphosphate + Isopentenyl diphosphate <=> Diphosphate + Geranyl diphosphate (R01658, EC 2.5.1.1). Catalysed by geranylgeranyl diphosphate synthase, type II: HYN43_011465.
(2) Geranyl diphosphate + Isopentenyl diphosphate => trans,trans-Farnesyl diphosphate. Geranyl diphosphate + Isopentenyl diphosphate <=> Diphosphate + trans,trans-Farnesyl diphosphate (R02003, EC 2.5.1.10). Catalysed by geranylgeranyl diphosphate synthase, type II: HYN43_011465.
(3) trans,trans-Farnesyl diphosphate + Isopentenyl diphosphate => Geranylgeranyl diphosphate. trans,trans-Farnesyl diphosphate + Isopentenyl diphosphate <=> Diphosphate + Geranylgeranyl diphosphate (R02061, EC 2.5.1.29). Catalysed by geranylgeranyl diphosphate synthase, type II: HYN43_011465.

Further reactions:
* Acetyl-CoA <=> Acetoacetyl-CoA. 2 Acetyl-CoA <=> CoA + Acetoacetyl-CoA (R00238, EC 2.3.1.9). Catalysed by acetyl-CoA C-acetyltransferase: HYN43_013455.
* trans-Anhydromevalonate 5-phosphate => Isopentenyl phosphate. trans-Anhydromevalonate 5-phosphate <=> Isopentenyl phosphate + CO2 (R12895, EC 4.1.1.126). Catalysed by flavin prenyltransferase: HYN43_009300.
* 1-Hydroxy-2-methyl-2-butenyl 4-diphosphate => Dimethylallyl diphosphate. Dimethylallyl diphosphate + 2 Oxidized ferredoxin + H2O <=> 1-Hydroxy-2-methyl-2-butenyl 4-diphosphate + 2 Reduced ferredoxin + 2 H+ (R08210, EC 1.17.7.4). Catalysed by 4-hydroxy-3-methylbut-2-en-1-yl diphosphate reductase: HYN43_029970.
* trans,trans-Farnesyl diphosphate => di-trans,poly-cis-Undecaprenyl diphosphate. trans,trans-Farnesyl diphosphate + 8 Isopentenyl diphosphate <=> di-trans,poly-cis-Undecaprenyl diphosphate + 8 Diphosphate (R06447, EC 2.5.1.31). Catalysed by undecaprenyl diphosphate synthase: HYN43_017765.
* trans,trans-Farnesyl diphosphate => all-trans-Octaprenyl diphosphate. trans,trans-Farnesyl diphosphate + 5 Isopentenyl diphosphate <=> all-trans-Octaprenyl diphosphate + 5 Diphosphate (R09248, EC 2.5.1.90). Catalysed by octaprenyl-diphosphate synthase: HYN43_020635.
* (2E,6E)-Farnesol <=> 2-trans,6-trans-Farnesal. (2E,6E)-Farnesol + NAD+ <=> 2-trans,6-trans-Farnesal + NADH + H+ (R10412, EC 1.1.1.354). Catalysed by NAD+-dependent farnesol dehydrogenase: HYN43_025140.

Name of this pathway: Terpenoid backbone biosynthesis - Mucilaginibacter celer
KEGG pathway muh00900
Class: Metabolism > Metabolism of terpenoids and polyketides

Terpenoids, also known as isoprenoids, are a large class of natural products consisting of isoprene (C5) units. There are two biosynthetic pathways, the mevalonate pathway and the non-mevalonate pathway or the MEP/DOXP pathway, for the terpenoid building blocks: isopentenyl diphosphate (IPP) and dimethylallyl diphosphate (DMAPP). The action of prenyltransferases then generates higher-order building blocks: geranyl diphosphate (GPP), farsenyl diphosphate (FPP), and geranylgeranyl diphosphate (GGPP), which are the precursors of monoterpenoids (C10), sesquiterpenoids (C15), and diterpenoids (C20), respectively. Condensation of these building blocks gives rise to the precursors of sterols (C30) and carotenoids (C40). The MEP/DOXP pathway is absent in higher animals and fungi, but in green plants the MEP/DOXP and mevalonate pathways co-exist in separate cellular compartments. The MEP/DOXP pathway, operating in the plastids, is responsible for the formation of essential oil monoterpenes and linalyl acetate, some sesquiterpenes, diterpenes, and carotenoids and phytol. The mevalonate pathway, operating in the cytosol, gives rise to triterpenes, sterols, and most sesquiterpenes.

Modules complete in this genome:
* C10-C20 isoprenoid biosynthesis, bacteria (M00364)
* C5 isoprenoid biosynthesis, non-mevalonate pathway (M00096)
